Nitrogen metabolism in Phocaeicola faecalis
Subsystem of 2786956.3 (emmamglass/ProbioticsAndWomensHealth), a genome-scale metabolic model of Phocaeicola faecalis. It holds 5 reactions and 12 genes.
The model file names no subsystems; reactions are grouped by the subsystem or pathway that their identifiers have in BiGG, VMH, KEGG or MetaCyc, so a group may be only a fragment of its pathway.
Gene identifiers with a prefix, such as csto:CGC58_04905, appear to be sequence matches in KEGG and can belong to other species.

reaction | equation | compartment | EC | gene rule | PMID
rxn01016_c: ATP:carbamate phosphotransferase | Carbamate + ATP <=> ADP + Carbamoylphosphate | cytosol | 2.7.2.2 | haxi:HAALTHF_04080n or csto:CGC58_04905 or bvu:BVU_0410 or bdo:EL88_14915 or bvu:BVU_3998 | -
rxn03978_c: ammonia:ferricytochrome-c oxidoreductase | 2 H2O + NH3 + 6 Cytochrome c3+ <=> 7 H+ + Nitrite + 6 Cytochrome c2+ | cytosol | 1.7.2.2 | dak:DaAHT2_0048 or bcel:BcellWH2_04866 or bfs:BF9343_0352 or bxy:BXY_44300 | -
rxn14028_c: ammonium-hydroxide:NADP+ oxidoreductase | Nitrite + 3 NADH + 4 H+ => NH4OH + H2O + 3 NAD | cytosol | 1.7.1.4 | dal:Dalk_2354 | -
rxn06874_c: reduced ferredoxin:dinitrogen oxidoreductase (ATP-hydrolysing) | N2 + 16 H2O + 16 ATP + 8 Reducedferredoxin <=> 16 ADP + 16 Phosphate + 2 NH3 + 6 H+ + 8 Oxidizedferredoxin + H2 | cytosol | 1.18.6.1 | cki:Calkr_1798 | -
rxn27936_c: Hydroxylamine Reductase (Nadh) | Hydroxylamine + NADH + 2 H+ => H2O + NAD + NH3 | cytosol | 1.7.1.10, 1.7.99.1 | mew:MSWAN_2151 | -

Genes: dal:Dalk_2354, haxi:HAALTHF_04080n, csto:CGC58_04905, bvu:BVU_0410, bdo:EL88_14915, bvu:BVU_3998, dak:DaAHT2_0048, bcel:BcellWH2_04866, bfs:BF9343_0352, bxy:BXY_44300, cki:Calkr_1798, mew:MSWAN_2151